Carbon fixation in photosynthetic organisms - Dyadobacter fanqingshengii
KEGG pathway dfq00710
Organism: Dyadobacter fanqingshengii (Prokaryotes > Bacteria > Bacteroidota > Dyadobacter)
Projected from a reference pathway through KEGG orthologs, so not all of it need apply to this organism.
Class: Metabolism > Energy metabolism

CAM (Crassulacean acid metabolism), dark (module M00168, complete in this genome):
(1) Phosphoenolpyruvate + CO2 => Oxaloacetate. Orthophosphate + Oxaloacetate <=> H2O + Phosphoenolpyruvate + CO2 (R00345, EC 4.1.1.31). Catalysed by phosphoenolpyruvate carboxylase: NFI81_19005.
(2) Oxaloacetate => (S)-Malate. (S)-Malate + NAD+ <=> Oxaloacetate + NADH + H+ (R00342, EC 1.1.1.37). Catalysed by malate dehydrogenase: mdh (NFI81_16015).

Reductive pentose phosphate cycle (Calvin cycle) (module M00165, partly present):
(1) CO2 + D-Ribulose 1,5-bisphosphate => 3-Phospho-D-glycerate. Reaction R00024. No gene is listed for this step.
(2) 3-Phospho-D-glycerate => 3-Phospho-D-glyceroyl phosphate. ATP + 3-Phospho-D-glycerate <=> ADP + 3-Phospho-D-glyceroyl phosphate (R01512, EC 2.7.2.3). Catalysed by phosphoglycerate kinase: NFI81_24980.
(3) 3-Phospho-D-glyceroyl phosphate => D-Glyceraldehyde 3-phosphate. D-Glyceraldehyde 3-phosphate + Orthophosphate + NAD+ <=> 3-Phospho-D-glyceroyl phosphate + NADH + H+ (R01061, EC 1.2.1.12). Catalysed by glyceraldehyde 3-phosphate dehydrogenase (phosphorylating): gap (NFI81_05820), NFI81_10385.
(4) D-Glyceraldehyde 3-phosphate <=> Glycerone phosphate (R01015, EC 5.3.1.1). Catalysed by triosephosphate isomerase (TIM): tpiA (NFI81_19275).
(5) D-Glyceraldehyde 3-phosphate + Glycerone phosphate => D-Fructose 1,6-bisphosphate. D-Fructose 1,6-bisphosphate <=> Glycerone phosphate + D-Glyceraldehyde 3-phosphate (R01068, EC 4.1.2.13). Catalysed by fructose-bisphosphate aldolase, class II: fbaA (NFI81_25045), NFI81_10825.
(6) D-Fructose 1,6-bisphosphate => D-Fructose 6-phosphate. D-Fructose 1,6-bisphosphate + H2O <=> D-Fructose 6-phosphate + Orthophosphate (R00762, EC 3.1.3.11). Catalysed by fructose-1,6-bisphosphatase I: fbp (NFI81_07965).
(7) D-Fructose 6-phosphate + D-Glyceraldehyde 3-phosphate <=> D-Erythrose 4-phosphate + D-Xylulose 5-phosphate (R01067, EC 2.2.1.1). Catalysed by transketolase: NFI81_23855, NFI81_23860, NFI81_07995, NFI81_08000, NFI81_12900, NFI81_12910.
(8) D-Erythrose 4-phosphate + Glycerone phosphate => Sedoheptulose 1,7-bisphosphate. Sedoheptulose 1,7-bisphosphate <=> Glycerone phosphate + D-Erythrose 4-phosphate (R01829, EC 4.1.2.13). Catalysed by fructose-bisphosphate aldolase, class II: fbaA, NFI81_10825.
(9) From the product of step 7: D-Erythrose 4-phosphate + D-Fructose 6-phosphate => Sedoheptulose 7-phosphate + D-Glyceraldehyde 3-phosphate. Sedoheptulose 7-phosphate + D-Glyceraldehyde 3-phosphate <=> D-Erythrose 4-phosphate + D-Fructose 6-phosphate (R08575, EC 2.2.1.2). Catalysed by transaldolase: tal (NFI81_00635), fsa (NFI81_13175).
(10) From the product of step 8: Sedoheptulose 1,7-bisphosphate => Sedoheptulose 7-phosphate. Reaction R01845. No gene is listed for this step.
(11) Sedoheptulose 7-phosphate + D-Glyceraldehyde 3-phosphate <=> D-Ribose 5-phosphate + D-Xylulose 5-phosphate (R01641, EC 2.2.1.1). Catalysed by transketolase: NFI81_23855, NFI81_23860, NFI81_07995, NFI81_08000, NFI81_12900, NFI81_12910.
(12) D-Ribose 5-phosphate <=> D-Ribulose 5-phosphate (R01056, EC 5.3.1.6). Catalysed by ribose 5-phosphate isomerase B: NFI81_01870, rpiB (NFI81_13970).
(13) From the product of step 11: D-Xylulose 5-phosphate => D-Ribulose 5-phosphate. D-Ribulose 5-phosphate <=> D-Xylulose 5-phosphate (R01529, EC 5.1.3.1). Catalysed by ribulose-phosphate 3-epimerase: rpe (NFI81_12880).
(14) D-Ribulose 5-phosphate => D-Ribulose 1,5-bisphosphate. Reaction R01523. No gene is listed for this step.

Further reactions:
(S)-Malate <=> Pyruvate + CO2. (S)-Malate + NADP+ <=> Pyruvate + CO2 + NADPH + H+ (R00216, EC 1.1.1.40). Catalysed by malate dehydrogenase (oxaloacetate-decarboxylating)(NADP+): NFI81_01785.

Modules complete in this genome:
CAM (Crassulacean acid metabolism), dark (M00168)
